Pathway: Glycerolipid metabolism - Halorubrum lacusprofundi
KEGG pathway hla00561
Organism: Halorubrum lacusprofundi (Prokaryotes > Archaea > Methanobacteriota > Halorubrum)
Genes are placed on KEGG's reference pathway by orthology. The organism may not use every step.
Class: Metabolism > Lipid metabolism

[Reactions]
  UDP-glucose => UDP-6-sulfoquinovose. UDP-glucose + Sulfite <=> UDP-6-sulfoquinovose + H2O (R05775, EC 3.13.1.1). Catalysed by UDP-sulfoquinovose synthase: Hlac_1075.
  Glycerol => sn-Glycerol 3-phosphate. ATP + Glycerol <=> ADP + sn-Glycerol 3-phosphate (R00847, EC 2.7.1.30). Catalysed by glycerol kinase: Hlac_1122.
  Digalactosyl-diacylglycerol => 1,2-Diacyl-3-beta-D-galactosyl-sn-glycerol. Digalactosyl-diacylglycerol + H2O <=> 1,2-Diacyl-3-beta-D-galactosyl-sn-glycerol + D-Galactose (R04470, EC 3.2.1.22). Catalysed by alpha-galactosidase: Hlac_2869.
  1,2-Diacyl-3-alpha-D-glucosyl-sn-glycerol => alpha-Kojibiosyldiacylglycerol. UDP-glucose + 1,2-Diacyl-3-alpha-D-glucosyl-sn-glycerol <=> UDP + alpha-Kojibiosyldiacylglycerol (R05164, EC 2.4.1.208). Catalysed by 1,2-diacylglycerol-3-alpha-glucose alpha-1,2-glucosyltransferase: Hlac_1228.
  Glycerone => Glycerone phosphate. Phosphoenolpyruvate + Glycerone <=> Pyruvate + Glycerone phosphate (R01012, EC 2.7.1.121). Catalysed by phosphoenolpyruvate---glycerone phosphotransferase subunit DhaK: Hlac_1458; phosphoenolpyruvate---glycerone phosphotransferase subunit DhaL: Hlac_1459; phosphoenolpyruvate---glycerone phosphotransferase subunit DhaM: Hlac_1460.
  D-Glyceraldehyde <=> D-Glycerate. D-Glyceraldehyde + NAD+ + H2O <=> D-Glycerate + NADH + H+ (R01752, EC 1.2.1.3). Catalysed by aldehyde dehydrogenase (NAD+): Hlac_3047, Hlac_1152.
  D-Glycerate => 2-Phospho-D-glycerate. D-Glycerate + ATP <=> 2-Phospho-D-glycerate + ADP (R08572, EC 2.7.1.165). Catalysed by glycerate 2-kinase: Hlac_0380.
